Organism: Vigna radiata

Inferred computationally, by protein orthology, from the curated rice pathway; names of forms and residue numbers follow that pathway's proteins.

Steps, following the curated links (steps without a link are placed after those that make their inputs):

Reaction 1: 4,4-dimethyl-5alpha-cholesta-8,24-dien-3-beta-ol+NAD(P)H+O2->4alpha-hydroxymethyl-4beta-methyl-5alpha-cholesta-8,24-dien-3beta-ol+NAD(P)++H2O
4,4-dimethyl-5alpha-cholesta-8,24-dien-3-beta-ol + NAD(P)H + O2 -> 4alpha-hydroxymethyl-4beta-methyl-5alpha-cholesta-8,24-dien-3beta-ol + NAD(P)+ + H2O
Takes place in: cytosol
Where:
  NAD(P)H = any of NADH, NADPH
  NAD(P)+ = any of NAD+, NADP+
Followed by: step 2

Reaction 2: 4alpha-hydroxymethyl-4beta-methyl-5alpha-cholesta-8,24-dien-3beta-ol+NAD(P)H+O2->4alpha-formyl-4beta-methyl-5alpha-cholesta-8,24-dien-3beta-ol+NAD(P)++H2O
4alpha-hydroxymethyl-4beta-methyl-5alpha-cholesta-8,24-dien-3beta-ol + O2 + NAD(P)H -> 4alpha-formyl-4beta-methyl-5alpha-cholesta-8,24-dien-3beta-ol + NAD(P)+ + 2 H2O
Takes place in: cytosol
Followed by: step 3

Reaction 3: 4alpha-formyl-4beta-methyl-5alpha-cholesta-8,24-dien-3beta-ol+NAD(P)H+O2->4alpha-carboxy-4beta-methyl-5alpha-cholesta-8,24-dien-3beta-ol+NAD(P)++H2O
4alpha-formyl-4beta-methyl-5alpha-cholesta-8,24-dien-3beta-ol + NAD(P)H + O2 -> 4alpha-carboxy-4beta-methyl-5alpha-cholesta-8,24-dien-3beta-ol + NAD(P)+ + H2O
Takes place in: cytosol
Catalyst: Homologues of fatty acid hydroxylase (LOC_OS11G48020.1), C-4 methylsterol oxidase activity (EC 1.14.18.9)
Where:
  Homologues of fatty acid hydroxylase (LOC_OS11G48020.1) = any of LOC106755866, LOC106776423

Reaction 4: 4-alpha-methyl zymosterol+NAD(P)H+O2->4alpha-hydroxymethyl-5alpha-cholesta-8,24-dien-3beta-ol+NAD(P)++H2O
4-alpha-methyl zymosterol + NAD(P)H + O2 -> 4alpha-hydroxymethyl-5alpha-cholesta-8,24-dien-3beta-ol + NAD(P)+ + H2O
Takes place in: cytosol
Followed by: step 5

Reaction 5: 4alpha-hydroxymethyl-5alpha-cholesta-8,24-dien-3beta-ol+NAD(P)H+O2->4alpha-formyl-5alpha-cholesta-8,24-dien-3beta-ol+NAD(P)++H2O
4alpha-hydroxymethyl-5alpha-cholesta-8,24-dien-3beta-ol + NAD(P)H + O2 -> 4alpha-formyl-5alpha-cholesta-8,24-dien-3beta-ol + NAD(P)+ + 2 H2O
Takes place in: cytosol
Followed by: step 6

Reaction 6: 4alpha-formyl-5alpha-cholesta-8,24-dien-3beta-ol+NAD(P)H+O2->4alpha-carboxy-5alpha-cholesta-8,24-dien-3beta-ol+NAD(P)++H2O
4alpha-formyl-5alpha-cholesta-8,24-dien-3beta-ol + NAD(P)H + O2 -> 4alpha-carboxy-5alpha-cholesta-8,24-dien-3beta-ol + NAD(P)+ + H2O
Takes place in: cytosol

Reaction 7: Farnesyl-diphosphate farnesyltransferase
FAPP -> PPi + PSQPP
Takes place in: cytosol
Catalyst: LOC106756236, obsolete farnesyl-diphosphate farnesyltransferase activity (EC 2.5.1.21)
Where:
  FAPP = 2-trans,6-trans-farnesyl diphosphate(3-)
  PSQPP = presqualene diphosphate
Followed by: step 8

Reaction 8: presqualene diphosphate+NAD(P)H->squalene+NAD(P)++diphosphate
PSQPP + NAD(P)H -> SQNE + NAD(P)+ + PPi
Takes place in: cytosol
Catalyst: LOC106756236, obsolete farnesyl-diphosphate farnesyltransferase activity (EC 2.5.1.21)
Where:
  SQNE = squalene

Reaction 9: zymosterol->5alpha-cholesta-7,24-dien-3beta-ol
ZSOL -> 5alpha-cholesta-7,24-dien-3beta-ol
Takes place in: cytosol
Catalyst: LOC106764066, cholestenol delta-isomerase activity (EC 5.3.3.5)
Where:
  ZSOL = zymosterol

Genes (4): LOC106755866, LOC106756236, LOC106764066, LOC106776423

These steps make up the pathway: Cholesterol biosynthesis III (via desmosterol)
Plant Reactome R-VRA-1119439; GO: obsolete cholesterol biosynthetic process via desmosterol (GO:0033489)

Parent pathway: Fatty acid and lipid metabolism